L-proline degradation into L-glutamate in Anoxybacillus pushchinoensis

Class: Amino-acid degradation. Proteins placed by automatic annotation (unreviewed entries).

Sub-pathway: L-glutamate from L-proline
Step 1 of 2: proline dehydrogenase (EC 1.5.5.2). Genes: SAMN05216169_100775 (A0A1I0SVH0)
  L-proline + a quinone = (S)-1-pyrroline-5-carboxylate + a quinol + H(+) [RHEA:23784]
Step 2 of 2: L-glutamate gamma-semialdehyde dehydrogenase (EC 1.2.1.88). Genes: rocA (SAMN05216169_102116, A0A1I0TET4)
  L-glutamate 5-semialdehyde + NAD(+) + H2O = L-glutamate + NADH + 2 H(+) [RHEA:30235]
